A KEGG organism pathway
Organism: Microbacterium oryzae (Prokaryotes > Bacteria > Actinomycetota > Microbacterium)
The steps and any description are KEGG's general ones. This genome's genes are matched to them by orthology.

Reactions:
* Nicotinate D-ribonucleotide <=> Deamino-NAD+. ATP + Nicotinate D-ribonucleotide <=> Diphosphate + Deamino-NAD+ (R03005, EC 2.7.7.18). Catalysed by nicotinate-nucleotide adenylyltransferase: D7D94_02635.
* Deamino-NAD+ => NAD+. ATP + Deamino-NAD+ + Ammonia <=> AMP + Diphosphate + NAD+ (R00189, EC 6.3.1.5). Catalysed by NAD+ synthase: nadE (D7D94_09230).
* Deamino-NAD+ => NAD+. ATP + Deamino-NAD+ + L-Glutamine + H2O <=> AMP + Diphosphate + NAD+ + L-Glutamate (R00257, EC 6.3.5.1). Catalysed by NAD+ synthase (glutamine-hydrolysing): D7D94_12575.
* Succinate semialdehyde => Succinate. Succinate semialdehyde + NAD+ + H2O <=> Succinate + NADH + H+ (R00713, EC 1.2.1.16). Catalysed by succinate-semialdehyde dehydrogenase / glutarate-semialdehyde dehydrogenase: D7D94_13110, D7D94_13115.
* Succinate semialdehyde => Succinate. Succinate semialdehyde + NADP+ + H2O <=> Succinate + NADPH + H+ (R00714, EC 1.2.1.16, 1.2.1.79). Catalysed by succinate-semialdehyde dehydrogenase / glutarate-semialdehyde dehydrogenase: D7D94_13110, D7D94_13115.
* Nicotinate D-ribonucleotide <=> Nicotinate. Nicotinate D-ribonucleotide + Diphosphate + ADP + Orthophosphate <=> Nicotinate + 5-Phospho-alpha-D-ribose 1-diphosphate + ATP + H2O + H+ (R01724, EC 6.3.4.21). Catalysed by nicotinate phosphoribosyltransferase: D7D94_04875.
* Nicotinate D-ribonucleotide => Nicotinate D-ribonucleoside. Nicotinate D-ribonucleotide + H2O <=> Nicotinate D-ribonucleoside + Orthophosphate (R03346, EC 3.1.3.5). Catalysed by 5'-nucleotidase: D7D94_12240; 5'-nucleotidase: D7D94_10255.
* Nicotinate D-ribonucleoside <=> Nicotinate. Nicotinate D-ribonucleoside + Orthophosphate <=> Nicotinate + alpha-D-Ribose 1-phosphate + H+ (R02295, EC 2.4.2.1). Catalysed by purine-nucleoside phosphorylase: D7D94_00170.
* Deamino-NAD+ => Nicotinate D-ribonucleotide. Deamino-NAD+ + H2O <=> AMP + Nicotinate D-ribonucleotide (R03004, EC 3.6.1.22). Catalysed by NAD+ diphosphatase: D7D94_01670.
* Nicotinamide => Nicotinate. Nicotinamide + H2O <=> Nicotinate + Ammonia (R01268, EC 3.5.1.19). Catalysed by nicotinamidase/pyrazinamidase: D7D94_14105.
* NAD+ => Nicotinamide D-ribonucleotide. NAD+ + H2O <=> AMP + Nicotinamide D-ribonucleotide (R00103, EC 3.6.1.22). Catalysed by NAD+ diphosphatase: D7D94_01670.
* Nicotinamide D-ribonucleotide <=> NAD+. ATP + Nicotinamide D-ribonucleotide <=> Diphosphate + NAD+ (R00137, EC 2.7.7.18). Catalysed by nicotinate-nucleotide adenylyltransferase: D7D94_02635.
* NAD+ => NADP+. ATP + NAD+ <=> ADP + NADP+ (R00104, EC 2.7.1.23). Catalysed by NAD+ kinase: D7D94_06010.
* Nicotinamide D-ribonucleotide => Nicotinate D-ribonucleotide. Nicotinamide D-ribonucleotide + H2O <=> Nicotinate D-ribonucleotide + Ammonia (R02322, EC 3.5.1.42). Catalysed by nicotinamide-nucleotide amidase: D7D94_06255.
* Nicotinamide D-ribonucleotide => Nicotinamide-beta-riboside. Nicotinamide D-ribonucleotide + H2O <=> Nicotinamide-beta-riboside + Orthophosphate (R02323, EC 3.1.3.5). Catalysed by 5'-nucleotidase: D7D94_12240; 5'-nucleotidase: D7D94_10255.
* Nicotinamide-beta-riboside <=> Nicotinamide. Nicotinamide-beta-riboside + Orthophosphate <=> Nicotinamide + alpha-D-Ribose 1-phosphate (R02294, EC 2.4.2.1). Catalysed by purine-nucleoside phosphorylase: D7D94_00170.

The pathway described above: Nicotinate and nicotinamide metabolism - Microbacterium oryzae
KEGG pathway moj00760
Class: Metabolism > Metabolism of cofactors and vitamins
